Amino acid catabolism

Organism: Populus trichocarpa
Source: Plant Reactome R-PTI-5655124; GO: amino acid catabolic process (GO:0009063)

Inferred computationally, by protein orthology, from the curated rice pathway; names of forms and residue numbers follow that pathway's proteins.

Part of: Amino acid metabolism
Contains the pathways:
- Asparagine degradation I
- Glutamate degradation
- Lysine degradation I
- Lysine degradation II
- Phenylalanine degradation III
- Threonine degradation
- tyrosine degradation I
- Proline degradation
- Valine degradation
- Cysteine degradation

Participating genes (sub-pathways included) (80): LOC112328255, LOC112328256, LOC127904916, LOC18094577, LOC18098397, LOC18098456, LOC18099028, LOC18099029, LOC18100258, LOC18100910, LOC18102075, LOC18103728, LOC18106787, LOC18106789, LOC18106791, LOC18107429, LOC18109540, LOC7455690, LOC7455851, LOC7456324, LOC7457832, LOC7458419, LOC7459087, LOC7459127, LOC7459961, LOC7460369, LOC7461342, LOC7462862, LOC7463301, LOC7463664, LOC7464654, LOC7465209, LOC7465591, LOC7466418, LOC7466848, LOC7467241, LOC7467386, LOC7467843, LOC7468064, LOC7468373, LOC7468509, LOC7469191, LOC7469663, LOC7469804, LOC7471529, LOC7471688, LOC7473402, LOC7474212, LOC7474214, LOC7475079, LOC7476430, LOC7478777, LOC7478778, LOC7480718, LOC7481444, LOC7481606, LOC7483625, LOC7485070, LOC7485142, LOC7485189, LOC7487180, LOC7487703, LOC7487827, LOC7489418, LOC7489590, LOC7490231, LOC7495177, LOC7495636, LOC7495781, LOC7496679, LOC7496928, LOC7496949, Potri.003G067700.v4.1, Potri.003G080800.v4.1, Potri.005G095300.v4.1, Potri.005G205200.v4.1, Potri.006G264200.v4.1, Potri.007G137950.v4.1, Potri.017G013900.v4.1, Potri.017G014100.v4.1